Cell cycle organisation > cell cycle control > cyclin-dependent regulation > cyclin activities > cyclin (CYCJ)
Brachypodium distachyon, MapMan bin assignment (PLAZA 5.0)

Identifier: 13.1.1.1.6
Parent bin: Cell cycle organisation > cell cycle control > cyclin-dependent regulation > cyclin activities

Genes assigned to this bin (1):
- LOC100826941 (cyclin-J18-like)
